Organism: Clostridium neonatale. Proteins placed by automatic annotation (unreviewed entries).

Sub-pathway: L-glutamate 5-semialdehyde from L-glutamate
Step 1 of 2: glutamate 5-kinase (EC 2.7.2.11). Genes: proB (CQ394_20425, A0A2A7MBI5)
  L-glutamate + ATP = L-glutamyl 5-phosphate + ADP [RHEA:14877]
Step 2 of 2: glutamate-5-semialdehyde dehydrogenase (EC 1.2.1.41). Genes: proA (CQ394_20420, A0A2A7MBG4)
  L-glutamate 5-semialdehyde + phosphate + NADP(+) = L-glutamyl 5-phosphate + NADPH + H(+) [RHEA:19541]

Sub-pathway: L-proline from L-glutamate 5-semialdehyde
Step 1 of 1: pyrroline-5-carboxylate reductase (EC 1.5.1.2). Genes: proC (CQ394_19260, A0A2A7MCJ9)
  L-proline + NADP(+) = (S)-1-pyrroline-5-carboxylate + NADPH + 2 H(+) [RHEA:14109]
  L-proline + NAD(+) = (S)-1-pyrroline-5-carboxylate + NADH + 2 H(+) [RHEA:14105]

Pathway: L-proline biosynthesis (amino-acid biosynthesis) in Clostridium neonatale.
